Organism: [Clostridium] cellulosi. Proteins placed by automatic annotation (unreviewed entries).

Member: pyridoxal 5'-phosphate synthase (glutamine hydrolyzing) (EC 4.3.3.6). Genes: pdxS (CCDG5_1245, A0A078KTG3)
  aldehydo-D-ribose 5-phosphate + D-glyceraldehyde 3-phosphate + L-glutamine = pyridoxal 5'-phosphate + L-glutamate + phosphate + 3 H2O + H(+) [RHEA:31507]
Member: pyridoxal 5'-phosphate synthase (glutamine hydrolyzing) (EC 4.3.3.6); glutaminase (EC 3.5.1.2). Genes: pdxT (CCDG5_1246, A0A078KT78)
  aldehydo-D-ribose 5-phosphate + D-glyceraldehyde 3-phosphate + L-glutamine = pyridoxal 5'-phosphate + L-glutamate + phosphate + 3 H2O + H(+) [RHEA:31507]
  L-glutamine + H2O = L-glutamate + NH4(+) [RHEA:15889]

Pathway: pyridoxal 5'-phosphate biosynthesis (cofactor biosynthesis) in [Clostridium] cellulosi.
